# tetrapyrrole synthesis > protochlorophyllide reductase

Organism: Physcomitrium patens
Source: MapMan bin assignment (MapMan 3, cosmoss V1.6)

Genes assigned to this bin (3):
- Pp1s108_171V6.1
- Pp1s108_171V6.2
- Pp1s146_112V6.1

Identifier: 19.14
Parent bin: tetrapyrrole synthesis
